A KEGG organism pathway
Organism: Tuber melanosporum (Eukaryotes > Fungi > Ascomycetes > Pezizomycetes)
Derived from the reference map by orthology, which does not show that the pathway is active here.

Interactions and regulation (reference wiring, genes placed by orthology)
GSTUM_00001634001 [RAD50] binds GSTUM_00004321001 [MRE11].

Genes
GSTUM_00001634001: hypothetical protein [K10866; EC 3.6.-.-]
GSTUM_00004321001: hypothetical protein [K10865]
GSTUM_00007669001: hypothetical protein [K04728; EC 2.7.11.1]
GSTUM_00003253001: hypothetical protein [K10881]
GSTUM_00009344001: hypothetical protein [K10958]
GSTUM_00005528001: hypothetical protein [K07466]
GSTUM_00003154001: hypothetical protein [K10739]
GSTUM_00002392001: hypothetical protein [K04482]
GSTUM_00010491001: hypothetical protein [K10873]
GSTUM_00000296001: hypothetical protein [K10875; EC 5.6.2.-]
GSTUM_00003008001: hypothetical protein [K10877; EC 5.6.2.-]
GSTUM_00008021001: hypothetical protein [K02327; EC 2.7.7.7]
GSTUM_00008900001: hypothetical protein [K02328]
GSTUM_00002952001: hypothetical protein [K03504]
GSTUM_00009250001: hypothetical protein [K03504]
GSTUM_00005673001: hypothetical protein [K03165; EC 5.6.2.1]
GSTUM_00006347001: hypothetical protein [K08991; EC 3.1.22.-]
GSTUM_00010921001: hypothetical protein [K10882; EC 3.1.22.-]

The pathway described above: Homologous recombination - Tuber melanosporum
KEGG pathway tml03440
Class: Genetic Information Processing > Replication and repair

Homologous recombination (HR) is essential for the accurate repair of DNA double-strand breaks (DSBs), potentially lethal lesions. HR takes place in the late S-G2 phase of the cell cycle and involves the generation of a single-stranded region of DNA, followed by strand invasion, formation of a Holliday junction, DNA synthesis using the intact strand as a template, branch migration and resolution. It is investigated that RecA/Rad51 family proteins play a central role. The breast cancer susceptibility protein Brca2 and the RecQ helicase BLM (Bloom syndrome mutated) are tumor suppressors that maintain genome integrity, at least in part, through HR.
